# 25 > 5 > 3

Organism: Solanum tuberosum
Source: MapMan bin assignment (Mercator4 v7, UniTato)

25 > 5 > 3 > 2 (3):
- Soltu.DM.02G027910
- Soltu.DM.03G021950
- Soltu.DM.08G015170

25 > 5 > 3 > 1 (2):
Soltu.DM.03G034490, Soltu.DM.10G023440

Identifier: 25.5.3
Parent bin: Nutrient uptake > other micronutrient homeostasis
Child terms with annotated genes: 25 > 5 > 3 > 2 (3); 25 > 5 > 3 > 1 (2)
